Photosynthesis > photophosphorylation > photosystem I > PS-I complex
Brassica rapa, MapMan bin assignment (PLAZA 5.0)

Identifier: 1.1.4.2
Parent bin: Photosynthesis > photophosphorylation > photosystem I
Child terms with annotated genes: Photosynthesis > photophosphorylation > photosystem I > PS-I complex > apoprotein component PsaA (1); Photosynthesis > photophosphorylation > photosystem I > PS-I complex > component PsaJ (6); Photosynthesis > photophosphorylation > photosystem I > PS-I complex > component PsaK (2); Photosynthesis > photophosphorylation > photosystem I > PS-I complex > component PsaL (1); Photosynthesis > photophosphorylation > photosystem I > PS-I complex > component PsaN (2); Photosynthesis > photophosphorylation > photosystem I > PS-I complex > component PsaO (3); Photosynthesis > photophosphorylation > photosystem I > PS-I complex > apoprotein component PsaB (1); Photosynthesis > photophosphorylation > photosystem I > PS-I complex > component PsaC (5); Photosynthesis > photophosphorylation > photosystem I > PS-I complex > component PsaD (1); Photosynthesis > photophosphorylation > photosystem I > PS-I complex > component PsaE (2); Photosynthesis > photophosphorylation > photosystem I > PS-I complex > component PsaF (3); Photosynthesis > photophosphorylation > photosystem I > PS-I complex > component PsaG (3); Photosynthesis > photophosphorylation > photosystem I > PS-I complex > component PsaH (4); Photosynthesis > photophosphorylation > photosystem I > PS-I complex > component PsaI (5)

Photosynthesis > photophosphorylation > photosystem I > PS-I complex > apoprotein component PsaA (1):
BraSC25t45838Z

Photosynthesis > photophosphorylation > photosystem I > PS-I complex > component PsaJ (6):
BraA06t25417Z BraSC25t45858Z BraSC138t45568Z BraSC103t45474Z BraSC58t46429Z BraSC103t45457Z

Photosynthesis > photophosphorylation > photosystem I > PS-I complex > component PsaK (2):
BraA08t34405Z, BraA09t39132Z

Photosynthesis > photophosphorylation > photosystem I > PS-I complex > component PsaL (1):
- BraA08t32752Z

Photosynthesis > photophosphorylation > photosystem I > PS-I complex > component PsaN (2):
- BraA06t26017Z
- BraA09t36500Z

Photosynthesis > photophosphorylation > photosystem I > PS-I complex > component PsaO (3):
BraA06t23749Z BraA08t35432Z BraA09t41937Z

Photosynthesis > photophosphorylation > photosystem I > PS-I complex > apoprotein component PsaB (1):
BraSC151t45698Z

Photosynthesis > photophosphorylation > photosystem I > PS-I complex > component PsaC (5):
- BraSC103t45428Z
- BraSC143t45661Z
- BraSC179t45775Z
- BraSC25t45909Z
- BraSC59t46550Z

Photosynthesis > photophosphorylation > photosystem I > PS-I complex > component PsaD (1):
- BraA09t35867Z

Photosynthesis > photophosphorylation > photosystem I > PS-I complex > component PsaE (2):
BraA08t33949Z, BraA01t00862Z

Photosynthesis > photophosphorylation > photosystem I > PS-I complex > component PsaF (3):
BraA07t28739Z, BraA08t33062Z, BraA09t39022Z

Photosynthesis > photophosphorylation > photosystem I > PS-I complex > component PsaG (3):
BraA05t20631Z BraA08t32097Z BraA06t23221Z

Photosynthesis > photophosphorylation > photosystem I > PS-I complex > component PsaH (4):
- BraA08t32272Z
- BraA01t03856Z
- BraA05t22161Z
- BraA06t23412Z

Photosynthesis > photophosphorylation > photosystem I > PS-I complex > component PsaI (5):
BraSC59t46592Z, BraA10t43927Z, BraSC25t45867Z, BraSC25t45847Z, BraSC58t46421Z
